Organism: Lotus japonicus
Source: MapMan bin assignment (MapMan store resource 543)

Genes assigned to this bin (1):
- lotjagi5g1v0072000

MapMan bin: External stimuli response > gravity > sensing and signalling > ubiquitin protein ligase (SGR9)
Identifier: 26.3.1.1
Parent bin: External stimuli response > gravity > sensing and signalling
